Organism: Qipengyuania vulgaris. Proteins placed by automatic annotation (unreviewed entries).

Sub-pathway: isopentenyl diphosphate from 1-deoxy-D-xylulose 5-phosphate
Step 1 of 6: 1-deoxy-D-xylulose-5-phosphate reductoisomerase (EC 1.1.1.267). Genes: dxr (GRI69_04950, A0A844XNN5)
  2-C-methyl-D-erythritol 4-phosphate + NADP(+) = 1-deoxy-D-xylulose 5-phosphate + NADPH + H(+) [RHEA:13717]
Step 3 of 6: 4-(cytidine 5'-diphospho)-2-C-methyl-D-erythritol kinase (EC 2.7.1.148). Genes: ispE (GRI69_10155, A0A844XRQ2)
  4-CDP-2-C-methyl-D-erythritol + ATP = 4-CDP-2-C-methyl-D-erythritol 2-phosphate + ADP + H(+) [RHEA:18437]
Step 4 of 6: 2-C-methyl-D-erythritol 2,4-cyclodiphosphate synthase (EC 4.6.1.12); 2-C-methyl-D-erythritol 4-phosphate cytidylyltransferase (EC 2.7.7.60). Genes: ispDF (GRI69_09550, A0A844XRD5)
  4-CDP-2-C-methyl-D-erythritol 2-phosphate = 2-C-methyl-D-erythritol 2,4-cyclic diphosphate + CMP [RHEA:23864]
  2-C-methyl-D-erythritol 4-phosphate + CTP + H(+) = 4-CDP-2-C-methyl-D-erythritol + diphosphate [RHEA:13429]
Step 5 of 6: (E)-4-hydroxy-3-methylbut-2-enyl-diphosphate synthase (flavodoxin) (EC 1.17.7.3). Genes: ispG (GRI69_13625, A0A844XUX2)
  (2E)-4-hydroxy-3-methylbut-2-enyl diphosphate + oxidized [flavodoxin] + H2O + 2 H(+) = 2-C-methyl-D-erythritol 2,4-cyclic diphosphate + reduced [flavodoxin] [RHEA:43604]
Step 6 of 6: 4-hydroxy-3-methylbut-2-enyl diphosphate reductase (EC 1.17.7.4). Genes: ispH (GRI69_02550, A0A844XPH6)
  dimethylallyl diphosphate + 2 oxidized [2Fe-2S]-[ferredoxin] + H2O = (2E)-4-hydroxy-3-methylbut-2-enyl diphosphate + 2 reduced [2Fe-2S]-[ferredoxin] + 2 H(+) [RHEA:24825]
  isopentenyl diphosphate + 2 oxidized [2Fe-2S]-[ferredoxin] + H2O = (2E)-4-hydroxy-3-methylbut-2-enyl diphosphate + 2 reduced [2Fe-2S]-[ferredoxin] + 2 H(+) [RHEA:24488]

Pathway: isopentenyl diphosphate biosynthesis via DXP pathway (isoprenoid biosynthesis) in Qipengyuania vulgaris.
